Histidine metabolism - Citrobacter freundii CFNIH1
KEGG pathway cfd00340
Organism: Citrobacter freundii CFNIH1 (Prokaryotes > Bacteria > Enterobacteria > Citrobacter)
Projected from a reference pathway through KEGG orthologs, so not all of it need apply to this organism.
Class: Metabolism > Amino acid metabolism

## Histidine biosynthesis, PRPP => histidine (module M00026, complete in this genome)
(1) 5-Phospho-alpha-D-ribose 1-diphosphate <=> 1-(5-Phospho-D-ribosyl)-ATP. 1-(5-Phospho-D-ribosyl)-ATP + Diphosphate <=> ATP + 5-Phospho-alpha-D-ribose 1-diphosphate (R01071, EC 2.4.2.17). Catalysed by ATP phosphoribosyltransferase: hisG (CFNIH1_21345).
(2) 1-(5-Phospho-D-ribosyl)-ATP => Phosphoribosyl-AMP. 1-(5-Phospho-D-ribosyl)-ATP + H2O <=> Phosphoribosyl-AMP + Diphosphate (R04035, EC 3.6.1.31). Catalysed by phosphoribosyl-AMP cyclohydrolase / phosphoribosyl-ATP pyrophosphohydrolase: CFNIH1_21380.
(3) Phosphoribosyl-AMP => 5-(5-Phospho-D-ribosylaminoformimino)-1-(5-phosphoribosyl)-imidazole-4-carboxamide. Phosphoribosyl-AMP + H2O <=> 5-(5-Phospho-D-ribosylaminoformimino)-1-(5-phosphoribosyl)-imidazole-4-carboxamide (R04037, EC 3.5.4.19). Catalysed by phosphoribosyl-AMP cyclohydrolase / phosphoribosyl-ATP pyrophosphohydrolase: CFNIH1_21380.
(4) 5-(5-Phospho-D-ribosylaminoformimino)-1-(5-phosphoribosyl)-imidazole-4-carboxamide <=> N-(5'-Phospho-D-1'-ribulosylformimino)-5-amino-1-(5''-phospho-D-ribosyl)-4-imidazolecarboxamide (R04640, EC 5.3.1.16). Catalysed by phosphoribosylformimino-5-aminoimidazole carboxamide ribotide isomerase: CFNIH1_21370.
(5) N-(5'-Phospho-D-1'-ribulosylformimino)-5-amino-1-(5''-phospho-D-ribosyl)-4-imidazolecarboxamide => D-erythro-1-(Imidazol-4-yl)glycerol 3-phosphate. N-(5'-Phospho-D-1'-ribulosylformimino)-5-amino-1-(5''-phospho-D-ribosyl)-4-imidazolecarboxamide + L-Glutamine <=> D-erythro-1-(Imidazol-4-yl)glycerol 3-phosphate + 1-(5'-Phosphoribosyl)-5-amino-4-imidazolecarboxamide + L-Glutamate (R04558, EC 4.3.2.10). Catalysed by imidazole glycerol-phosphate synthase subunit HisF: CFNIH1_21375; imidazole glycerol-phosphate synthase subunit HisH: hisH (CFNIH1_21365).
(6) D-erythro-1-(Imidazol-4-yl)glycerol 3-phosphate => 3-(Imidazol-4-yl)-2-oxopropyl phosphate. D-erythro-1-(Imidazol-4-yl)glycerol 3-phosphate <=> 3-(Imidazol-4-yl)-2-oxopropyl phosphate + H2O (R03457, EC 4.2.1.19). Catalysed by imidazoleglycerol-phosphate dehydratase / histidinol-phosphatase: CFNIH1_21360.
(7) 3-(Imidazol-4-yl)-2-oxopropyl phosphate <=> L-Histidinol phosphate. L-Histidinol phosphate + 2-Oxoglutarate <=> 3-(Imidazol-4-yl)-2-oxopropyl phosphate + L-Glutamate (R03243, EC 2.6.1.9). Catalysed by histidinol-phosphate aminotransferase: CFNIH1_21355.
(8) L-Histidinol phosphate => L-Histidinol. L-Histidinol phosphate + H2O <=> L-Histidinol + Orthophosphate (R03013, EC 3.1.3.15). Catalysed by imidazoleglycerol-phosphate dehydratase / histidinol-phosphatase: CFNIH1_21360.
(9) L-Histidinol => L-Histidinal. L-Histidinol + NAD+ <=> L-Histidinal + NADH + H+ (R03012, EC 1.1.1.23). Catalysed by histidinol dehydrogenase: hisD (CFNIH1_21350).
(10) L-Histidinal => L-Histidine. L-Histidinal + H2O + NAD+ <=> L-Histidine + NADH + H+ (R01163, EC 1.1.1.23). Catalysed by histidinol dehydrogenase: hisD.

## Histidine degradation, histidine => N-formiminoglutamate => glutamate (module M00045, complete in this genome)
(1) L-Histidine => Urocanate. L-Histidine <=> Urocanate + Ammonia (R01168, EC 4.3.1.3). Catalysed by histidine ammonia-lyase: CFNIH1_13985.
(2) Urocanate => 4-Imidazolone-5-propanoate. 4-Imidazolone-5-propanoate <=> Urocanate + H2O (R02914, EC 4.2.1.49). Catalysed by urocanate hydratase: CFNIH1_13980.
(3) 4-Imidazolone-5-propanoate => N-Formimino-L-glutamate. 4-Imidazolone-5-propanoate + H2O <=> N-Formimino-L-glutamate (R02288, EC 3.5.2.7). Catalysed by imidazolonepropionase: CFNIH1_13965.
(4) N-Formimino-L-glutamate => N-Formyl-L-glutamate. Reaction R02286. No gene is listed for this step.
(5) N-Formyl-L-glutamate => L-Glutamate. Reaction R00525. No gene is listed for this step.
* Alternative to steps 4-5: N-Formimino-L-glutamate => L-Glutamate. N-Formimino-L-glutamate + H2O <=> L-Glutamate + Formamide (R02285, EC 3.5.3.8). Catalysed by formiminoglutamase: CFNIH1_13970.

## Further reactions
* L-Glutamate + L-Cysteine => gamma-L-Glutamyl-L-cysteine. ATP + L-Glutamate + L-Cysteine <=> ADP + Orthophosphate + gamma-L-Glutamyl-L-cysteine (R00894, EC 6.3.2.2). Catalysed by glutamate---cysteine ligase: CFNIH1_00445.

## Compounds on the reference map, across all species
L-Glutamate; 2-Oxoglutarate; L-Aspartate; 5-Phospho-alpha-D-ribose 1-diphosphate; L-Histidine; Carnosine; Histamine; N-Formimino-L-glutamate; Urocanate; L-Histidinol; N-Formyl-L-aspartate; N-Formyl-L-glutamate; L-Histidinol phosphate; N(pi)-Methyl-L-histidine; beta-Alanyl-N(pi)-methyl-L-histidine; 3-(Imidazol-4-yl)-2-oxopropyl phosphate; L-Histidinal; 1-(5-Phospho-D-ribosyl)-ATP; Phosphoribosyl-AMP; Imidazole-4-acetate; Imidazol-5-yl-pyruvate; N-Formimino-L-aspartate; 4-Imidazolone-5-propanoate; 1-(5-Phosphoribosyl)imidazole-4-acetate; D-erythro-1-(Imidazol-4-yl)glycerol 3-phosphate; 1-(5'-Phosphoribosyl)-5-amino-4-imidazolecarboxamide; 5-(5-Phospho-D-ribosylaminoformimino)-1-(5-phosphoribosyl)-imidazole-4-carboxamide; N-(5'-Phospho-D-1'-ribulosylformimino)-5-amino-1-(5''-phospho-D-ribosyl)-4-imidazolecarboxamide; N-Methylhistamine; Imidazole-4-acetaldehyde; (1-Ribosylimidazole)-4-acetate; 4-Imidazolone-5-acetate; 4-(beta-Acetylaminoethyl)imidazole; Hydantoin-5-propionate; Imidazole lactate; Ergothioneine; Thiourocanic acid; 4-Oxoglutaramate; Hercynine; Methylimidazole acetaldehyde; Methylimidazoleacetic acid; N-Carbamyl-L-glutamate; Isoglutamine; Formylisoglutamine; Dihydrourocanate; S-(Hercyn-2-yl)-L-cysteine S-oxide; gamma-L-Glutamyl-S-(hercyn-2-yl)-L-cysteine S-oxide

## Modules complete in this genome
* Histidine biosynthesis, PRPP => histidine (M00026)
* Histidine degradation, histidine => N-formiminoglutamate => glutamate (M00045)

## Related pathways
* Pentose phosphate pathway; Purine metabolism; Alanine, aspartate and glutamate metabolism
